Nucleotide salvage pathway in Obesumbacterium proteus DSM 2777
Subsystem of AGORA2 Obesumbacterium proteus DSM 2777, a genome-scale metabolic model of Obesumbacterium proteus DSM 2777, version 2.01. It holds 4 reactions and 4 genes.
Reactions are grouped by the subsystem they have in other AGORA2 strains.

1. Adenine Phosphoribosyltransferase, EC 2.4.2.7, 2.4.2.8
   Adenine + 5-Phospho-alpha-D-ribose 1-diphosphate → AMP + Diphosphate  (cytoplasm)
   Genes: DSM2777_RS11900
   Rhea 16612; KEGG R00190; MetaNetX MNXR95482

2. Guanine Phosphoribosyltransferase, EC 2.4.2.22, 2.4.2.7, 2.4.2.8
   Guanine + 5-Phospho-alpha-D-ribose 1-diphosphate → GMP + Diphosphate  (cytoplasm)
   Genes: DSM2777_RS07405 or DSM2777_RS08060
   Rhea 25427; KEGG R01229; MetaNetX MNXR100409

3. Hypoxanthine Phosphoribosyltransferase (Hypoxanthine), EC 2.4.2.8
   Hypoxanthine + 5-Phospho-alpha-D-ribose 1-diphosphate → IMP + Diphosphate  (cytoplasm)
   Genes: DSM2777_RS07405
   Rhea 17976; KEGG R01132; MetaNetX MNXR100752

4. uracil phosphoribosyltransferase, EC 2.4.2.9
   5-Phospho-alpha-D-ribose 1-diphosphate + uracil → Diphosphate + UMP  (cytoplasm)
   Genes: unknown gene and DSM2777_RS19100
   KEGG R00966; MetaNetX MNXR105142